Dimethylallyl diphosphate biosynthesis in Planomonospora parontospora subsp. sphaerica

Class: Isoprenoid biosynthesis. Proteins placed by automatic annotation (unreviewed entries).

Sub-pathway: dimethylallyl diphosphate from (2E)-4-hydroxy-3-methylbutenyl diphosphate
Step 1 of 1: 4-hydroxy-3-methylbut-2-enyl diphosphate reductase (EC 1.17.7.4). Genes: ispH (PS9374_05334, A0A161LLE3)
  dimethylallyl diphosphate + 2 oxidized [2Fe-2S]-[ferredoxin] + H2O = (2E)-4-hydroxy-3-methylbut-2-enyl diphosphate + 2 reduced [2Fe-2S]-[ferredoxin] + 2 H(+) [RHEA:24825]
  isopentenyl diphosphate + 2 oxidized [2Fe-2S]-[ferredoxin] + H2O = (2E)-4-hydroxy-3-methylbut-2-enyl diphosphate + 2 reduced [2Fe-2S]-[ferredoxin] + 2 H(+) [RHEA:24488]

Sub-pathway: dimethylallyl diphosphate from isopentenyl diphosphate
Step 1 of 1: isopentenyl-diphosphate Delta-isomerase (EC 5.3.3.2). Genes: idi (PS9374_04822, A0A171DK06)
  isopentenyl diphosphate = dimethylallyl diphosphate [RHEA:23284]
